# oxycodone pharmacodynamics pathway

Organism: Canis lupus familiaris
Source: Rat Genome Database Pathway Ontology annotations
Evidence codes: ISO sequence orthology

The pathway of oxycodone-target interaction and of the biochemical or physiological responses to drug. It is thought to act on different opioid receptors in different situations. Genetic variations can cause differences in the response of the organism to the drug.

Genes annotated directly: ISO from SMPDB (29):
- ADRA1A (adrenoceptor alpha 1A)
- ATP1A1 (ATPase Na+/K+ transporting subunit alpha 1)
- ATP1A3 (ATPase Na+/K+ transporting subunit alpha 3)
- ATP1A4 (ATPase Na+/K+ transporting subunit alpha 4)
- ATP1B1 (ATPase Na+/K+ transporting subunit beta 1)
- ATP1B2 (ATPase Na+/K+ transporting subunit beta 2)
- ATP1B3 (ATPase Na+/K+ transporting subunit beta 3)
- ATP1B4 (ATPase Na+/K+ transporting family member beta 4)
- CACNA1A (calcium voltage-gated channel subunit alpha1 A)
- CACNA2D2 (calcium voltage-gated channel auxiliary subunit alpha2delta 2)
- CACNB1 (calcium voltage-gated channel auxiliary subunit beta 1)
- CHRNA4 (cholinergic receptor nicotinic alpha 4 subunit)
- CHRNB2 (cholinergic receptor nicotinic beta 2 subunit)
- DRD1 (dopamine receptor D1)
- FXYD2 (FXYD domain containing ion transport regulator 2)
- GRIN1 (glutamate ionotropic receptor NMDA type subunit 1)
- GRIN2A (glutamate ionotropic receptor NMDA type subunit 2A)
- GRIN3A (glutamate ionotropic receptor NMDA type subunit 3A)
- HTR1A (5-hydroxytryptamine receptor 1A)
- KCND2 (potassium voltage-gated channel subfamily D member 2)
- KCNIP2 (potassium voltage-gated channel interacting protein 2)
- OPRM1 (opioid receptor mu 1)
- PCSK2 (proprotein convertase subtilisin/kexin type 2)
- POMC (proopiomelanocortin)
- SCN10A (sodium voltage-gated channel alpha subunit 10)
- SCN1B (sodium voltage-gated channel beta subunit 1)
- SLC6A2 (solute carrier family 6 member 2)
- SLC6A3 (solute carrier family 6 member 3)
- SLC6A4 (solute carrier family 6 member 4)

Identifier: PW:0002446
Parent terms: is a oxycodone drug pathway
